Pathway: Efferocytosis - Chenggangzhangella methanolivorans
KEGG pathway cmet04148
Organism: Chenggangzhangella methanolivorans (Prokaryotes > Bacteria > Alphaproteobacteria > Chenggangzhangella)
Derived from the reference map by orthology, which does not show that the pathway is active here.
Only part of this genome's gene assignments is listed here.
Class: Cellular Processes > Transport and catabolism

Genes:
* K6K41_11330: type III PLP-dependent enzyme [K01581; EC 4.1.1.17]
* K6K41_20835: ornithine decarboxylase [K01581; EC 4.1.1.17]
